Organism: Pseudohalocynthiibacter aestuariivivens RR4-35, genome GCF_011040495.1 (Alphaproteobacteria); 6 of 7 orthologous groups of one pathway present.

- SsuD, Pyrimidine monooxygenase RutA (COG2141; EC 1.14.99.46): G5B38_RS01270 (WP_165192056.1, 344 aa), G5B38_RS03010 (WP_165192366.1, 1508 aa), G5B38_RS06560 (WP_165193423.1, 362 aa), G5B38_RS09310 (WP_165194322.1, 322 aa), G5B38_RS10990 (WP_165194858.1, 377 aa)
- PncA, Ureidoacrylate amidohydrolase (COG1335; EC 3.5.1.110): G5B38_RS05385 (WP_165193047.1, 239 aa), G5B38_RS08265 (WP_165193973.1, 209 aa), G5B38_RS09955 (WP_165194527.1, 206 aa), G5B38_RS11215 (WP_165194935.1, 199 aa), G5B38_RS12655 (WP_165195441.1, 223 aa)
- RidA, Enamine deaminase RidA (COG0251; EC 3.5.99.10): G5B38_RS05345 (WP_165193031.1, 128 aa), G5B38_RS06815 (WP_165193505.1, 138 aa), G5B38_RS14640 (WP_165196135.1, 153 aa), G5B38_RS16065 (WP_165196654.1, 123 aa), G5B38_RS20515 (WP_165198501.1, 142 aa), G5B38_RS20630 (WP_165198554.1, 94 aa)
- NfnB, Malonic semialdehyde reductase (COG0778; EC 1.1.1.298): G5B38_RS04420 (WP_165192685.1, 228 aa), G5B38_RS14430 (WP_277425169.1, 213 aa), G5B38_RS16980 (WP_165196988.1, 192 aa)
- YdfG, 3-hydroxy acid dehydrogenase (COG4221; 1.1.1.298;EC 1.1.1.381): G5B38_RS02845 (WP_165192335.1, 217 aa), G5B38_RS13230 (WP_165197910.1, 247 aa), G5B38_RS13620 (WP_165195777.1, 244 aa)
- RutF, NADH-flavin reductase (COG1853; EC 1.5.1.42): G5B38_RS01255 (WP_165192053.1, 506 aa), G5B38_RS05950 (WP_165193237.1, 194 aa), G5B38_RS06550 (WP_165193420.1, 170 aa), G5B38_RS09865 (WP_165194494.1, 319 aa), G5B38_RS10980 (WP_165194854.1, 164 aa)
Not found in this genome: UraA (COG2233)

Pathway or system: Pyrimidine degradation.
